Organism: Saccharum spontaneum
Source: MapMan bin assignment (PLAZA 5.0)

Genes assigned to this bin (3):
- Sspon.03G0023580-3D
- Sspon.03G0023580-2C
- Sspon.03G0023580-1A

MapMan bin: Protein modification > lipidation > glycophosphatidylinositol (GPI) anchor addition > GPI transamidase complex > component PIG-S
Identifier: 18.3.4.2.2
Parent bin: Protein modification > lipidation > glycophosphatidylinositol (GPI) anchor addition > GPI transamidase complex
